One subsystem of KBase model GCF_001420995.1, a genome-scale metabolic model of Pseudonocardia sp. EC080619-01: 7 reactions and 70 genes.
The model file names no subsystems; reactions are grouped by the subsystem or pathway that their identifiers have in BiGG, VMH, KEGG or MetaCyc, so a group may be only a fragment of its pathway.

- NAD + (S)-3-Hydroxybutyryl-CoA <-> NADH + H+ + Acetoacetyl-CoA in the cytosol. (S)-3-Hydroxybutanoyl-CoA:NAD+ oxidoreductase (EC 1.1.1.211, 1.1.1.35), encoded by AD017_RS23755 and AD017_RS07770 and AD017_RS28320 and AD017_RS28150 and AD017_RS10225 and AD017_RS10395 and AD017_RS18910. KEGG R01975.
- 2 Acetyl-CoA <-> CoA + Acetoacetyl-CoA in the cytosol. Acetyl-CoA:acetyl-CoA C-acetyltransferase (EC 2.3.1.9), encoded by (AD017_RS32055 and AD017_RS07945 and AD017_RS13320 and AD017_RS18935 and AD017_RS23750 and AD017_RS28435 and AD017_RS14670 and AD017_RS10400 and AD017_RS06950 and AD017_RS12765 and AD017_RS28325 and AD017_RS07775 and AD017_RS09485 and AD017_RS27160) or (AD017_RS32055 and AD017_RS09485 and AD017_RS18935 and AD017_RS23750 and AD017_RS28350 and AD017_RS14670 and AD017_RS06950 and AD017_RS12765 and AD017_RS10400 and AD017_RS28325 and AD017_RS14890 and AD017_RS07775 and AD017_RS28435 and AD017_RS28515). KEGG R00238.
- NADH + H+ + (2E)-Octenoyl-CoA -> NAD + Octanoyl-CoA in the cytosol. acyl-CoA dehydrogenase (octanoyl-CoA), encoded by AD017_RS23875 and AD017_RS28710.
- NADH + H+ + (2E)-Tetradecenoyl-CoA -> NAD + Myristoyl-CoA in the cytosol. acyl-CoA dehydrogenase (tetradecanoyl-CoA), encoded by AD017_RS23875 and AD017_RS28710.
- (S)-3-Hydroxybutyryl-CoA <-> (R)-3-Hydroxybutanoyl-CoA in the cytosol. (S)-3-Hydroxybutanoyl-CoA 3-epimerase (EC 5.1.2.3), encoded by AD017_RS28320 and AD017_RS10395. KEGG R03276.
- (S)-3-Hydroxybutyryl-CoA <-> H2O + Crotonyl-CoA in the cytosol. (S)-3-Hydroxybutanoyl-CoA hydro-lyase (EC 4.2.1.-, 4.2.1.17, 4.2.1.55), encoded by AD017_RS22360 and AD017_RS27930 and AD017_RS28285 and AD017_RS29060 and AD017_RS25465 and AD017_RS32065 and AD017_RS28425 and AD017_RS28675 and AD017_RS08215 and AD017_RS16830 and AD017_RS32255 and AD017_RS19070 and AD017_RS28300 and AD017_RS25440 and AD017_RS20655 and AD017_RS07695 and AD017_RS27975 and AD017_RS30900 and AD017_RS23935 and AD017_RS28450 and AD017_RS08005 and AD017_RS28365 and AD017_RS26330 and AD017_RS10060 and AD017_RS13055 and AD017_RS27830 and AD017_RS08135 and AD017_RS18345 and AD017_RS23865 and AD017_RS03690 and AD017_RS28495 and AD017_RS28835 and AD017_RS18825 and AD017_RS25770 and AD017_RS07855 and AD017_RS07805 and AD017_RS30625 and AD017_RS22310 and AD017_RS28370 and AD017_RS08015 and AD017_RS28445. KEGG R03026.
- Crotonyl-CoA + FADH2 -> FAD + H+ + Butyryl-CoA in the cytosol. Butanoyl-CoA:oxygen 2-oxidoreductase (EC 1.3.3.6, 1.3.8.1, 1.3.99.-), encoded by AD017_RS14840 and AD017_RS28410 and AD017_RS25450. KEGG R01175.

Genes: AD017_RS23755, AD017_RS07770, AD017_RS28320, AD017_RS28150, AD017_RS10225, AD017_RS10395, AD017_RS18910, AD017_RS32055, AD017_RS07945, AD017_RS13320, AD017_RS18935, AD017_RS23750, AD017_RS28435, AD017_RS14670, AD017_RS10400, AD017_RS06950, AD017_RS12765, AD017_RS28325, AD017_RS07775, AD017_RS09485, AD017_RS27160, AD017_RS28350, AD017_RS14890, AD017_RS28515, AD017_RS23875, AD017_RS28710, AD017_RS14840, AD017_RS28410, AD017_RS25450, AD017_RS22360, AD017_RS27930, AD017_RS28285, AD017_RS29060, AD017_RS25465, AD017_RS32065, AD017_RS28425, AD017_RS28675, AD017_RS08215, AD017_RS16830, AD017_RS32255, AD017_RS19070, AD017_RS28300, AD017_RS25440, AD017_RS20655, AD017_RS07695, AD017_RS27975, AD017_RS30900, AD017_RS23935, AD017_RS28450, AD017_RS08005, AD017_RS28365, AD017_RS26330, AD017_RS10060, AD017_RS13055, AD017_RS27830, AD017_RS08135, AD017_RS18345, AD017_RS23865, AD017_RS03690, AD017_RS28495, AD017_RS28835, AD017_RS18825, AD017_RS25770, AD017_RS07855, AD017_RS07805, AD017_RS30625, AD017_RS22310, AD017_RS28370, AD017_RS08015, AD017_RS28445

Subsystem: Fatty Acid Degradation